L-leucine biosynthesis in Kribbella pratensis

Class: Amino-acid biosynthesis. Proteins placed by automatic annotation (unreviewed entries).

Sub-pathway: L-leucine from 3-methyl-2-oxobutanoate
Step 1 of 4: 2-isopropylmalate synthase (EC 2.3.3.13). Genes: leuA (EV653_0423, A0A4R8CG43)
  3-methyl-2-oxobutanoate + acetyl-CoA + H2O = (2S)-2-isopropylmalate + CoA + H(+) [RHEA:21524]
Step 2 of 4: 3-isopropylmalate dehydratase (EC 4.2.1.33). Genes: leuC (EV653_8070, A0A4R8BJM9), leuD (EV653_8071, A0A4R8BR82)
  (2R,3S)-3-isopropylmalate = (2S)-2-isopropylmalate [RHEA:32287]
Step 3 of 4: 3-isopropylmalate dehydrogenase (EC 1.1.1.85). Genes: leuB (EV653_8031, A0A4R8BKZ4)
  (2R,3S)-3-isopropylmalate + NAD(+) = 4-methyl-2-oxopentanoate + CO2 + NADH [RHEA:32271]
Step 4 of 4: branched-chain-amino-acid transaminase (EC 2.6.1.42). Genes: EV653_8032 (A0A4R8BJL7)
  L-leucine + 2-oxoglutarate = 4-methyl-2-oxopentanoate + L-glutamate [RHEA:18321]
  L-isoleucine + 2-oxoglutarate = (S)-3-methyl-2-oxopentanoate + L-glutamate [RHEA:24801]
  L-valine + 2-oxoglutarate = 3-methyl-2-oxobutanoate + L-glutamate [RHEA:24813]
Step 4 of 4: branched-chain-amino-acid transaminase (EC 2.6.1.42). Genes: EV653_6714 (A0A4R8BXS0)
  L-leucine + 2-oxoglutarate = 4-methyl-2-oxopentanoate + L-glutamate [RHEA:18321]
  L-valine + 2-oxoglutarate = 3-methyl-2-oxobutanoate + L-glutamate [RHEA:24813]
  L-isoleucine + 2-oxoglutarate = (S)-3-methyl-2-oxopentanoate + L-glutamate [RHEA:24801]
